Organism: Triticum dicoccoides

Inferred computationally, by protein orthology, from the curated rice pathway; names of forms and residue numbers follow that pathway's proteins.

Steps, following the curated links (steps without a link are placed after those that make their inputs):

Reaction 1: 2-isopropylmalate synthase
Reaction: KIV + Ac-CoA + H2O => 2-isopropylmalate + CoA-SH
Location: cytosol
Catalysed by: Homologues of 2-isopropylmalate synthase B (LOC_OS11G04670.1), 2-isopropylmalate synthase activity (EC 2.3.3.13)
Where:
  KIV = 3-methyl-2-oxobutanoate
  Ac-CoA = acetyl-CoA(4-)
  2-isopropylmalate = (2S)-2-isopropylmalate(2-)
  CoA-SH = coenzyme A(4-)
  Homologues of 2-isopropylmalate synthase B (LOC_OS11G04670.1) = any of LOC119308325, TRIDC7AG022330, TRIDC5AG022230
Follows, from another pathway: dihydroxy-acid dehydratase
Leads to: step 2

Reaction 2: 3-isopropylmalate dehydratase
Reaction: 2-isopropylmalate => 3-isopropylmalate
Location: cytosol
Catalysed by: 3-isopropylmalate dehydratase, 3-isopropylmalate dehydratase activity (EC 4.2.1.33)
Where:
  3-isopropylmalate = (2R,3S)-3-isopropylmalate(2-)
  3-isopropylmalate dehydratase = any of Homologues of aconitate hydratase 2 (LOC_OS03G04410.1), Homologues of aconitate hydratase 1 (LOC_OS08G09200.1), Homologues of 3-isopropylmalate dehydratase large subunit 2 (LOC_OS02G03260.1), Homologues of 3-isopropylmalate dehydratase small subunit 2 (LOC_OS02G43830.1)
  Homologues of aconitate hydratase 2 (LOC_OS03G04410.1) = any of LOC119291945, TRIDC5AG071920
  Homologues of aconitate hydratase 1 (LOC_OS08G09200.1) = any of LOC119324861, LOC119318579
  Homologues of 3-isopropylmalate dehydratase large subunit 2 (LOC_OS02G03260.1) = any of LOC119314760, TRIDC2BG023590, LOC119322119
  Homologues of 3-isopropylmalate dehydratase small subunit 2 (LOC_OS02G43830.1) = any of TRIDC6AG037630, TRIDC6BG044510
Leads to: step 3

Reaction 3: 3-isopropylmalate dehydrogenase
Reaction: 3-isopropylmalate + NAD+ => 2-isopropyl-3-oxosuccinate + NADH + H+
Location: cytosol
Catalysed by: 3-isopropylmalate dehydrogenase [mitochondrial matrix], 3-isopropylmalate dehydrogenase activity (EC 1.1.1.85)
Where:
  2-isopropyl-3-oxosuccinate = (2S)-2-isopropyl-3-oxosuccinate(2-)
  3-isopropylmalate dehydrogenase = any of Homologues of IDH (NAD) r2 (LOC_OS04G40310.1, Homologues of IDH (NAD) c (LOC_OS01G16900.1), Homologues of IDH (NAD) r1 (LOC_OS02G38200.1)
  Homologues of IDH (NAD) r2 (LOC_OS04G40310.1 = any of TRIDC2BG051740, TRIDC2AG049220
  Homologues of IDH (NAD) c (LOC_OS01G16900.1) = any of TRIDC6AG029810, LOC119368852, LOC119352388, TRIDC6BG036560
  Homologues of IDH (NAD) r1 (LOC_OS02G38200.1) = any of LOC119322385, TRIDC6AG032470

Reaction 4: Branched-chain amino acid aminotransferase
Reaction: KIC + L-Glu => L-Leu + 2OG
Location: cytosol
Catalysed by: branched-chain-amino-acid transaminase, branched-chain-amino-acid:2-oxoglutarate transaminase activity (EC 2.6.1.42)
Where:
  KIC = 4-methyl-2-oxopentanoate
  L-Glu = L-glutamate(1-)
  L-Leu = L-leucine zwitterion
  2OG = 2-oxoglutarate(2-)
  branched-chain-amino-acid transaminase = any of Homologues of cytokinin-O-glucosyltransferase 2 (LOC_OS04G25800.1), Homologues of aminotransferase domain containing protein (LOC_OS04G47190.1), Homologues of aminotransferase domain containing protein (LOC_OS03G01600.1)
  Homologues of cytokinin-O-glucosyltransferase 2 (LOC_OS04G25800.1) = any of LOC119274910, TRIDC1BG036900
  Homologues of aminotransferase domain containing protein (LOC_OS04G47190.1) = any of LOC119356096, TRIDC2BG061950
  Homologues of aminotransferase domain containing protein (LOC_OS03G01600.1) = any of LOC119292152, LOC119304243

Participating genes (26): LOC119274910, LOC119291945, LOC119292152, LOC119304243, LOC119308325, LOC119314760, LOC119318579, LOC119322119, LOC119322385, LOC119324861, LOC119352388, LOC119356096, LOC119368852, TRIDC1BG036900, TRIDC2AG049220, TRIDC2BG023590, TRIDC2BG051740, TRIDC2BG061950, TRIDC5AG022230, TRIDC5AG071920, TRIDC6AG029810, TRIDC6AG032470, TRIDC6AG037630, TRIDC6BG036560, TRIDC6BG044510, TRIDC7AG022330

These steps make up the pathway: Leucine biosynthesis
Plant Reactome R-TDI-1119540; GO: L-leucine biosynthetic process (GO:0009098)

Parent pathway: Amino acid biosynthesis